MapMan bin: RNA processing > organelle machinery > RNA modification > C-to-U RNA editing > PPR-type RNA editing factor activities > RNA editing factor (OTP72)
Species: Oryza brachyantha
Database: MapMan bin assignment (PLAZA 5.0)
Identifier: 16.11.3.3.4.26
Parent bin: RNA processing > organelle machinery > RNA modification > C-to-U RNA editing > PPR-type RNA editing factor activities

Genes assigned to this bin (2):
- OB01G53760
- LOC102702745 (pentatricopeptide repeat-containing protein At3g13880-like)
